EMBL GEMs Gordonia desulfuricans NBRC 100010: Carbohydrates and related molecules
Organism: Gordonia desulfuricans NBRC 100010
10 reactions and 5 genes.
The model file names no subsystems; reactions are grouped by the subsystem or pathway that their identifiers have in BiGG, VMH, KEGG or MetaCyc, so a group may be only a fragment of its pathway.

1. Aldehyde dehydrogenase  propanal  NAD (ALDD3)
   H2O + NAD+ + Propanal -> 2 H+ + NADH + Propionate (n-C3:0)  (cytosol)
   Genes: WP_059038543.1

2. Aldehyde dehydrogenase  aminoacetaldehyde  NAD (ALDD31_1)
   H2O + NAD+ + Aminoacetaldehyde -> Glycine + H+ + NADH  (cytosol)
   Genes: WP_059038543.1

3. Aldehyde dehydrogenase  hexanal  NAD (ALDD6), EC 1.2.1.3, 1.2.1.36, 1.2.1.48
   H2O + NAD+ + Hexanal -> 2 H+ + Hexanoate (n-C6:0) + NADH  (cytosol)
   Genes: WP_059038543.1

4. Arabinose reductase (ARABRr), EC 1.1.1.2, 1.1.1.21
   L-Arabinose + H+ + NADPH <-> NADP+ + L Arabinitol  (cytosol)
   Genes: WP_020791569.1

5. Beta glucosidase  cellobiose (BG_CELLB), EC 3.2.1.21, 3.2.1.74
   H2O + Cellobiose -> 2 D-Glucose  (extracellular space)
   Genes: WP_059035904.1

6. Beta glucosidase  methyl alpha D glucoside (BG_MADG), EC 3.2.1.21
   H2O + Alpha Methyl D glucoside -> D-Glucose + Methanol  (extracellular space)
   Genes: WP_059035904.1

7. Beta glucosidase (BG_MBDG), EC 3.2.1.21
   H2O + Beta Methylglucoside -> D-Glucose + Methanol  (extracellular space)
   Genes: WP_059035904.1

8. FORAMD, EC 3.5.1.49
   H2O + Formamide -> Formate + Ammonium  (cytosol)
   Genes: WP_053777342.1 or WP_059039857.1

9. Inositol catabolic reactions  lumped (INSCR)
   ATP + 2-Inosose -> ADP + Dihydroxyacetone phosphate + 2 H+ + Malonate semialdehyde  (cytosol)

10. B phosphoglucomutase (PGMT_B), EC 5.4.2.6
   Beta D glucose 6 phosphate <-> Beta D Glucose 1 phosphate  (cytosol)